Carbohydrate-active enzymes of one genome, by CAZy family (locus or protein name [GenBank protein]).
Glycoside Hydrolases (GH) in 30 proteins; GlycosylTransferases (GT) in 45 proteins; Carbohydrate Esterases (CE) in 4 proteins; Carbohydrate-Binding Modules (CBM) in 7 proteins

GH3 (2): Hsc_4931 [AON57181.1]; Hsc_1974 [AON54269.1]
GH13 (2): Hsc_2545 [AON54830.1]; Hsc_2377 [AON54662.1]
GH15 (1): Hsc_0208 [AON52521.1]
GH23 (3): Hsc_3635 [AON55901.1]; Hsc_4385 [AON56642.1]; Hsc_1867 [AON54164.1]
GH23+CBM50 (1): Hsc_3415 [AON55682.1]
GH31 (2): Hsc_4195 [AON56453.1]; Hsc_3771 [AON56037.1]
GH42 (1): Hsc_0254 [AON52567.1]
GH73 (1): Hsc_2084 [AON54370.1]
GH77 (1): Hsc_2546 [AON54831.1]
GH102 (1): Hsc_3997 [AON56258.1]
GH103 (1): Hsc_0911 [AON53215.1]
GH166+CE21 (1): Hsc_4339 [AON56596.1]
GH186 (3): Hsc_3445 [AON55712.1]; Hsc_4932 [AON57182.1]; Hsc_4044 [AON56304.1]
GHnc (2): Hsc_2652 [AON54934.1]; Hsc_4812 [AON57067.1]
GHnc+GH13 (1): Hsc_2376 [AON54661.1]
GT2 (8): Hsc_3816 [AON56082.1]; Hsc_2038 [AON54325.1]; Hsc_4304 [AON56561.1]; Hsc_3444 [AON55711.1]; Hsc_2050 [AON54337.1]; Hsc_4305 [AON56562.1]; Hsc_2126 [AON54412.1]; Hsc_2045 [AON54332.1]
GT4 (11): Hsc_4518 [AON56773.1]; Hsc_2784 [AON55066.1]; Hsc_4310 [AON56567.1]; Hsc_2034 [AON54321.1]; Hsc_3176 [AON55445.1]; Hsc_1189 [AON53492.1]; Hsc_4516 [AON56771.1]; Hsc_4311 [AON56568.1]; Hsc_2783 (fragment) [AON55065.1]; Hsc_4334 [AON56591.1]; Hsc_4299 [AON56556.1]
GT5 (1): Hsc_2550 [AON54835.1]
GT8 (1): Hsc_3619 [AON55885.1]
GT9 (2): Hsc_0470 (fragment) [AON52782.1]; Hsc_3620 [AON55886.1]
GT14 (2): Hsc_2047 [AON54334.1]; Hsc_2041 [AON54328.1]
GT19 (1): Hsc_2230 [AON54515.1]
GT20 (1): Hsc_0209 [AON52522.1]
GT26 (1): Hsc_2039 [AON54326.1]
GT28 (1): Hsc_0327 [AON52640.1]
GT30 (1): Hsc_0472 [AON52784.1]
GT41 (1): Hsc_2568 [AON54853.1]
GT51 (4): Hsc_2895 [AON55171.1]; Hsc_4268 [AON56526.1]; Hsc_1323 [AON53626.1]; Hsc_0393 [AON52705.1]
GT83 (1): Hsc_2129 [AON54415.1]
GT84+GH189+GH94 (1): Hsc_3506 [AON55772.1]
GT104 (1): Hsc_3017 [AON55293.1]
GT119 (2): Hsc_4811 [AON57066.1]; Hsc_0326 [AON52639.1]
GT121 (3): Hsc_3621 [AON55887.1]; Hsc_3616 [AON55882.1]; Hsc_2791 [AON55072.1]
GTnc (2): Hsc_4513 [AON56768.1]; Hsc_2786 [AON55068.1]
CE4 (1): Hsc_4357 [AON56614.1]
CE9 (1): Hsc_4682 [AON56937.1]
CE11 (1): Hsc_0334 [AON52647.1]
CBM48+GH13 (4): Hsc_2378 [AON54663.1]; Hsc_2547 [AON54832.1]; Hsc_2549 [AON54834.1]; Hsc_2548 [AON54833.1]
CBM50 (2): Hsc_3911 [AON56177.1]; Hsc_2917 [AON55193.1]

The entry described above is Herbaspirillum seropedicae AU14040.